L-kynurenine degradation in Luteimonas yindakuii

Class: Amino-acid degradation. Proteins placed by automatic annotation (unreviewed entries).

Sub-pathway: L-alanine and anthranilate from L-kynurenine
Step 1 of 1: kynureninase (EC 3.7.1.3). Genes: kynU (E4582_04305, A0A4Z1RIY7)
  3-hydroxy-L-kynurenine + H2O = 3-hydroxyanthranilate + L-alanine + H(+) [RHEA:25143]
  L-kynurenine + H2O = anthranilate + L-alanine + H(+) [RHEA:16813]
